D-alanine biosynthesis in Oribacterium parvum ACB1

Class: Amino-acid biosynthesis. Proteins placed by automatic annotation (unreviewed entries).

Sub-pathway: D-alanine from L-alanine
Step 1 of 1: alanine racemase (EC 5.1.1.1). Genes: HMPREF9625_00659 (G9WMS6)
  L-alanine = D-alanine [RHEA:20249]
